# Tryptophan metabolism - Aerophototrophica crusticola
KEGG pathway acru00380
Organism: Aerophototrophica crusticola (Prokaryotes > Bacteria > Alphaproteobacteria > Aerophototrophica)
Projected from a reference pathway through KEGG orthologs, so not all of it need apply to this organism.
Only part of this genome's gene assignments is listed here.
Class: Metabolism > Amino acid metabolism

Reactions:
  L-Tryptophan => L-Formylkynurenine. L-Tryptophan + Oxygen <=> L-Formylkynurenine (R00678, EC 1.13.11.11). Catalysed by tryptophan 2,3-dioxygenase: kynA (HHL28_17045).
  L-Formylkynurenine => L-Kynurenine. L-Formylkynurenine + H2O <=> Formate + L-Kynurenine (R01959, EC 3.5.1.9). Catalysed by arylformamidase: kynB (HHL28_16910).
  Formylanthranilate => Anthranilate. Formylanthranilate + H2O <=> Formate + Anthranilate (R00988, EC 3.5.1.9). Catalysed by arylformamidase: kynB.
  2-Oxoadipate => Glutaryl-CoA. 2-Oxoadipate + CoA + NAD+ <=> Glutaryl-CoA + CO2 + NADH + H+ (R01933, EC 1.2.1.-). Catalysed by dihydrolipoyl dehydrogenase: lpdA (HHL28_07000); 2-oxoglutarate dehydrogenase E2 component (dihydrolipoamide succinyltransferase): odhB (HHL28_13305).
  Acetoacetyl-CoA => Acetyl-CoA. 2 Acetyl-CoA <=> CoA + Acetoacetyl-CoA (R00238, EC 2.3.1.9). Catalysed by acetyl-CoA C-acetyltransferase: HHL28_02575, HHL28_12310.
  5-Hydroxy-N-formylkynurenine => 5-Hydroxykynurenine. 5-Hydroxy-N-formylkynurenine + H2O <=> 5-Hydroxykynurenine + Formate (R04911, EC 3.5.1.9). Catalysed by arylformamidase: kynB.
